Organism: Manihot esculenta
Source: MapMan bin assignment (MapMan store resource 540)

Genes assigned to this bin (2):
- LOC110619467 (root phototropism protein 3)
- LOC110624510 (root phototropism protein 3)

MapMan bin: Protein homeostasis > ubiquitin-proteasome system > ubiquitin-fold protein conjugation > Cullin-based ubiquitylation complexes > CUL3-BTB E3 ubiquitin ligase complexes > BTB/POZ substrate adaptor activities > substate adaptor (NPH3)
Identifier: 19.2.2.8.2.2.1
Parent bin: Protein homeostasis > ubiquitin-proteasome system > ubiquitin-fold protein conjugation > Cullin-based ubiquitylation complexes > CUL3-BTB E3 ubiquitin ligase complexes > BTB/POZ substrate adaptor activities
